Malonyl-CoA biosynthesis in Thalassospira alkalitolerans

Class: Lipid metabolism. Proteins placed by automatic annotation (unreviewed entries).

Sub-pathway: malonyl-CoA from acetyl-CoA
Step 1 of 1: biotin carboxylase (EC 6.3.4.14). Genes: TALK_16245 (A0A1Y2LB01)
  N(6)-biotinyl-L-lysyl-[protein] + hydrogencarbonate + ATP = N(6)-carboxybiotinyl-L-lysyl-[protein] + ADP + phosphate + H(+) [RHEA:13501]
Step 1 of 1: acetyl-CoA carboxytransferase (EC 2.1.3.15). Genes: accA (TALK_14825, A0A1Y2LBS2), accD (TALK_00980, A0A1Y2LFZ6)
  N(6)-carboxybiotinyl-L-lysyl-[protein] + acetyl-CoA = N(6)-biotinyl-L-lysyl-[protein] + malonyl-CoA [RHEA:54728]
